Chromatin organisation > post-translational histone modification > histone deacetylation > HD1 histone deacetylase family > class-I histone deacetylase activities > histone deacetylase (HDA8)
Hordeum vulgare, MapMan bin assignment (PLAZA 5.0)

Identifier: 12.3.2.1.1.3
Parent bin: Chromatin organisation > post-translational histone modification > histone deacetylation > HD1 histone deacetylase family > class-I histone deacetylase activities

Genes assigned to this bin (6):
Horvu_MOREX_1H01G475500, Horvu_MOREX_2H01G434200, Horvu_MOREX_5H01G456100, Horvu_MOREX_6H01G251300, Horvu_MOREX_6H01G255900, Horvu_MOREX_7H01G500000
